KDO(2)-lipid A biosynthesis in Sphingorhabdus contaminans

Class: Glycolipid biosynthesis. Proteins placed by automatic annotation (unreviewed entries).

Other members. Genes: acpP (FOM92_00030, A0A553WGQ6)
